External stimuli response > salinity > SOS (Salt Overly Sensitive) signalling pathway > SOS3-SOS2 signalling > calcium-dependent regulatory protein (SCaBP8/CBL10)
Brassica napus, MapMan bin assignment (PLAZA 5.0)

Identifier: 26.6.1.1.3
Parent bin: External stimuli response > salinity > SOS (Salt Overly Sensitive) signalling pathway > SOS3-SOS2 signalling

Genes assigned to this bin (5):
- C03p86880
- A01p05190
- C01p05680
- A08p17820
- C07p59460
